Guanine degradation in Brevibacterium antiquum

Class: Purine metabolism. Proteins placed by automatic annotation (unreviewed entries).

Sub-pathway: xanthine from guanine
Step 1 of 1: guanine deaminase (EC 3.5.4.3). Genes: BANT10_00964 (A0A2H1IJK4)
  guanine + H2O + H(+) = xanthine + NH4(+) [RHEA:14665]
